Glycolysis in Trichinella britovi

Class: Carbohydrate degradation. Proteins placed by automatic annotation (unreviewed entries).

Sub-pathway: D-glyceraldehyde 3-phosphate and glycerone phosphate from D-glucose
Step 1 of 4: hexokinase (EC 2.7.1.1); glucokinase (EC 2.7.1.2). Genes: T03_1092 (A0A0V1D7E3)
  D-glucose + ATP = D-glucose 6-phosphate + ADP + H(+) [RHEA:17825]
  a D-hexose + ATP = a D-hexose 6-phosphate + ADP + H(+) [RHEA:22740]
Step 1 of 4: hexokinase (EC 2.7.1.1); glucokinase (EC 2.7.1.2). Genes: T03_16395 (A0A0V1CXB5)
  D-glucose + ATP = D-glucose 6-phosphate + ADP + H(+) [RHEA:17825]
  a D-hexose + ATP = a D-hexose 6-phosphate + ADP + H(+) [RHEA:22740]
  D-fructose + ATP = D-fructose 6-phosphate + ADP + H(+) [RHEA:16125]
Step 2 of 4: glucose-6-phosphate isomerase (EC 5.3.1.9). Genes: GPI (T03_5484, A0A0V1CMH1)
  alpha-D-glucose 6-phosphate = beta-D-fructose 6-phosphate [RHEA:11816]
Step 3 of 4: 6-phosphofructokinase (EC 2.7.1.11). Genes: PFK (T03_6655, A0A0V1CHS7), PFK (T03_4628, A0A0V1CLX7), PFK (T03_10004, A0A0V1DE77)
  beta-D-fructose 6-phosphate + ATP = beta-D-fructose 1,6-bisphosphate + ADP + H(+) [RHEA:16109]
Step 4 of 4: fructose-bisphosphate aldolase (EC 4.1.2.13). Genes: aldo-1 (T03_12583, A0A0V1CUI4)
  beta-D-fructose 1,6-bisphosphate = D-glyceraldehyde 3-phosphate + dihydroxyacetone phosphate [RHEA:14729]

Sub-pathway: D-glyceraldehyde 3-phosphate from glycerone phosphate
Step 1 of 1: triose-phosphate isomerase (EC 5.3.1.1). Genes: tpi-1 (T03_5251, A0A0V1CQD1)
  D-glyceraldehyde 3-phosphate = dihydroxyacetone phosphate [RHEA:18585]

Sub-pathway: pyruvate from D-glyceraldehyde 3-phosphate
Step 1 of 5: glyceraldehyde-3-phosphate dehydrogenase (phosphorylating) (EC 1.2.1.12); glyceraldehyde-3-phosphate dehydrogenase (NAD(P)(+)) (phosphorylating) (EC 1.2.1.59). Genes: gpd-1 (T03_11440, A0A0V1DF28)
  D-glyceraldehyde 3-phosphate + phosphate + NAD(+) = (2R)-3-phospho-glyceroyl phosphate + NADH + H(+) [RHEA:10300]
Step 2 of 5: phosphoglycerate kinase (EC 2.7.2.3). Genes: pgk-1 (T03_4329, A0A0V1CAG6)
  (2R)-3-phosphoglycerate + ATP = (2R)-3-phospho-glyceroyl phosphate + ADP [RHEA:14801]
Step 3 of 5: phosphoglycerate mutase (2,3-diphosphoglycerate-dependent) (EC 5.4.2.11); phosphoglycerate mutase (2,3-diphosphoglycerate-independent) (EC 5.4.2.12). Genes: MVK (T03_8199, A0A0V1CG90)
  (2R)-2-phosphoglycerate = (2R)-3-phosphoglycerate [RHEA:15901]
Step 5 of 5: pyruvate kinase (EC 2.7.1.40). Genes: PKLR (T03_6924, A0A0V1D370), PKM (T03_4360, A0A0V1D7L1)
  pyruvate + ATP = phosphoenolpyruvate + ADP + H(+) [RHEA:18157]

Not placed at a step:
Other members. Genes: enol-1 (T03_16676, A0A0V1CBD0)
